Organism: Lotus japonicus
Source: MapMan bin assignment (PLAZA 5.0)

Genes assigned to this bin (2):
- Lj2g0012154
- Lj2g0000240

MapMan bin: Protein modification > glycosylation > N-linked glycosylation > oligosaccharyl transferase (OST) complex > component STT3
Identifier: 18.1.1.5.7
Parent bin: Protein modification > glycosylation > N-linked glycosylation > oligosaccharyl transferase (OST) complex
